One subsystem of EMBL GEMs Ilumatobacter nonamiensis YM16 303, a genome-scale metabolic model of Ilumatobacter nonamiensis YM16 303: 51 reactions and 33 genes.
The model file names no subsystems; reactions are grouped by the subsystem or pathway that their identifiers have in BiGG, VMH, KEGG or MetaCyc, so a group may be only a fragment of its pathway.

reaction | equation | compartment | EC | gene rule | PMID
Acyl-CoA dehydrogenase (butanoyl-CoA) | Butanoyl-CoA + FAD ⇌ Crotonoyl-CoA + FADH2 | cytosol | 1.3.99.3 | WP_040491991.1 or WP_040493658.1 or WP_040494377.1 or WP_040495076.1 or WP_040495956.1 | -
3-hydroxyacyl-CoA dehydratase (3-hydroxybutanoyl-CoA) | (S)-3-Hydroxybutanoyl-CoA ⇌ Crotonoyl-CoA + H2O | cytosol | 4.2.1.55 | WP_040492492.1 or WP_040493442.1 or WP_040494335.1 or WP_040495009.1 or WP_040495504.1 or WP_040495722.1 or WP_040495902.1 | -
Acyl-CoA dehydrogenase (hexanoyl-CoA) | FAD + Hexanoyl-CoA (n-C6:0CoA) ⇌ FADH2 + Trans-Hex-2-enoyl-CoA | cytosol | 1.3.99.3 | WP_040491991.1 or WP_040493658.1 or WP_040494377.1 or WP_040495076.1 or WP_040495956.1 | -
3-hydroxyacyl-CoA dehydratase (3-hydroxyhexanoyl-CoA) | (S)-3-Hydroxyhexanoyl-CoA ⇌ H2O + Trans-Hex-2-enoyl-CoA | cytosol | 4.2.1.74 | WP_040492492.1 or WP_040493442.1 or WP_040494335.1 or WP_040495009.1 or WP_040495504.1 or WP_040495722.1 or WP_040495902.1 or WP_040496405.1 or WP_083915160.1 | -
Acyl-CoA dehydrogenase (octanoyl-CoA) | FAD + Octanoyl-CoA (n-C8:0CoA) ⇌ FADH2 + Trans-Oct-2-enoyl-CoA | cytosol | 1.3.99.3 | WP_040491991.1 or WP_040493658.1 or WP_040494377.1 or WP_040495076.1 or WP_040495956.1 | -
3-hydroxyacyl-CoA dehydratase (3-hydroxyoctanoyl-CoA) | (S)-3-Hydroxyoctanoyl-CoA ⇌ H2O + Trans-Oct-2-enoyl-CoA | cytosol | 4.2.1.74 | WP_040492492.1 or WP_040493442.1 or WP_040494335.1 or WP_040495009.1 or WP_040495504.1 or WP_040495722.1 or WP_040495902.1 or WP_040496405.1 or WP_083915160.1 | -
Acyl-CoA dehydrogenase (dodecanoyl-CoA) | Dodecanoyl-CoA (n-C12:0CoA) + FAD → Trans-Dodec-2-enoyl-CoA + FADH2 | cytosol | 1.3.99.3 | WP_040491991.1 or WP_040493658.1 or WP_040494377.1 or WP_040495076.1 or WP_040495956.1 | -
3-hydroxyacyl-CoA dehydratase (3-hydroxydodecanoyl-CoA) | (S)-3-Hydroxydodecanoyl-CoA ⇌ Trans-Dodec-2-enoyl-CoA + H2O | cytosol | 4.2.1.74 | WP_040492492.1 or WP_040493442.1 or WP_040494335.1 or WP_040495009.1 or WP_040495504.1 or WP_040495722.1 or WP_040495902.1 | -
Acyl-CoA dehydrogenase (tetradecanoyl-CoA) | FAD + Tetradecanoyl-CoA (n-C14:0CoA) ⇌ FADH2 + Trans-Tetradec-2-enoyl-CoA | cytosol | 1.3.99.3 | WP_040491991.1 or WP_040493658.1 or WP_040494377.1 or WP_040495076.1 or WP_040495956.1 | -
3-cis-2-trans-enoyl-CoA isomerase | Tetradecenoyl-CoA (n-C14:1CoA) ⇌ Trans-Tetradec-2-enoyl-CoA | cytosol | 5.3.3.8 | WP_040492492.1 or WP_040493442.1 or WP_040494335.1 or WP_040495009.1 or WP_040495722.1 or WP_040495902.1 | -
3-hydroxyacyl-CoA dehydratase (3-hydroxytetradecanoyl-CoA) | (S)-3-Hydroxytetradecanoyl-CoA ⇌ H2O + Trans-Tetradec-2-enoyl-CoA | cytosol | 4.2.1.74 | WP_040492492.1 or WP_040493442.1 or WP_040494335.1 or WP_040495009.1 or WP_040495504.1 or WP_040495722.1 or WP_040495902.1 or WP_040496405.1 or WP_083915160.1 | -
Acyl-CoA dehydrogenase (octadecanoyl-CoA) | FAD + Stearoyl-CoA (n-C18:0CoA) ⇌ FADH2 + Trans-Octadec-2-enoyl-CoA | cytosol | - | WP_040491991.1 or WP_040493658.1 or WP_040494377.1 or WP_040495076.1 or WP_040495956.1 | -
3-cis-2-trans-enoyl-CoA isomerase | Octadecenoyl-CoA (n-C18:1CoA) ⇌ Trans-Octadec-2-enoyl-CoA | cytosol | 5.3.3.8 | WP_040492492.1 or WP_040493442.1 or WP_040494335.1 or WP_040495009.1 or WP_040495722.1 or WP_040495902.1 | -
3-hydroxyacyl-CoA dehydratase (3-hydroxyoctadecanoyl-CoA) | (S)-3-Hydroxyoctadecanoyl-CoA ⇌ H2O + Trans-Octadec-2-enoyl-CoA | cytosol | 4.2.1.134 | WP_040492492.1 or WP_040493442.1 or WP_040494335.1 or WP_040495009.1 or WP_040495504.1 or WP_040495722.1 or WP_040495902.1 | -
3-cis-2-trans-enoyl-CoA isomerase | Hexadecenoyl-CoA (n-C16:1CoA) ⇌ Trans-Hexadec-2-enoyl-CoA | cytosol | 5.3.3.8 | WP_040492492.1 or WP_040493442.1 or WP_040494335.1 or WP_040495009.1 or WP_040495722.1 or WP_040495902.1 | -
Acyl-CoA dehydrogenase (hexadecanoyl-CoA) | FAD + Palmitoyl-CoA (n-C16:0CoA) ⇌ FADH2 + Trans-Hexadec-2-enoyl-CoA | cytosol | 1.3.99.3 | WP_040491991.1 or WP_040493658.1 or WP_040494377.1 or WP_040495076.1 or WP_040495956.1 | -
3-hydroxyacyl-CoA dehydratase (3-hydroxyhexadecanoyl-CoA) | (S)-3-Hydroxyhexadecanoyl-CoA ⇌ H2O + Trans-Hexadec-2-enoyl-CoA | cytosol | 4.2.1.74 | WP_040492492.1 or WP_040493442.1 or WP_040494335.1 or WP_040495009.1 or WP_040495504.1 or WP_040495722.1 or WP_040495902.1 or WP_040496405.1 or WP_083915160.1 | -
Acetyl-CoA C-acetyltransferase | 2 Acetyl-CoA ⇌ Acetoacetyl-CoA + CoA | cytosol | 2.3.1.9 | WP_040491496.1 or WP_040492849.1 or WP_040492959.1 or WP_040493854.1 or WP_040494477.1 or WP_040494486.1 | -
3-hydroxyacyl-CoA dehydrogenase (acetoacetyl-CoA) | Acetoacetyl-CoA + H+ + NADH ⇌ (S)-3-Hydroxybutanoyl-CoA + NAD+ | cytosol | 1.1.1.35 | WP_040494717.1 or WP_040495504.1 or WP_051063470.1 | -
3-hydroxyacyl-CoA dehydrogenase (acetoacetyl-CoA) | (S)-3-Hydroxybutanoyl-CoA + NAD+ → Acetoacetyl-CoA + H+ + NADH | cytosol | 1.1.1.35 | WP_040495504.1 or WP_040496664.1 | -
3-ketoacyl-CoA thiolase | Acetoacetyl-CoA + CoA → 2 Acetyl-CoA | cytosol | 2.3.1.9 | WP_040494486.1 | -
Acetyl-CoA C-acyltransferase (butanoyl-CoA) (r) | Acetyl-CoA + Butanoyl-CoA ⇌ 3-Oxohexanoyl-CoA + CoA | cytosol | 2.3.1.9 | WP_040491496.1 or WP_040494477.1 or WP_040494486.1 | -
3-hydroxyacyl-CoA dehydrogenase (3-oxohexanoyl-CoA) | 3-Oxohexanoyl-CoA + H+ + NADH ⇌ (S)-3-Hydroxyhexanoyl-CoA + NAD+ | cytosol | 1.1.1.35 | WP_040494717.1 or WP_040495504.1 or WP_051063470.1 | -
3-hydroxyacyl-CoA dehydrogenase (3-oxohexanoyl-CoA) | (S)-3-Hydroxyhexanoyl-CoA + NAD+ → 3-Oxohexanoyl-CoA + H+ + NADH | cytosol | 1.1.1.35 | WP_040495504.1 or WP_040496664.1 | -
Acetyl-CoA C-acyltransferase (hexanoyl-CoA) (r) | Acetyl-CoA + Hexanoyl-CoA (n-C6:0CoA) ⇌ 3-Oxooctanoyl-CoA + CoA | cytosol | 2.3.1.9 | WP_040491496.1 or WP_040494477.1 or WP_040494486.1 | -
3-hydroxyacyl-CoA dehydrogenase (3-oxooctanoyl-CoA) | 3-Oxooctanoyl-CoA + H+ + NADH ⇌ (S)-3-Hydroxyoctanoyl-CoA + NAD+ | cytosol | 1.1.1.35 | WP_040494717.1 or WP_040495504.1 or WP_051063470.1 | -
3-hydroxyacyl-CoA dehydrogenase (3-oxooctanoyl-CoA) | (S)-3-Hydroxyoctanoyl-CoA + NAD+ → 3-Oxooctanoyl-CoA + H+ + NADH | cytosol | 1.1.1.35 | WP_040495504.1 or WP_040496664.1 | -
Acetyl-CoA C-acyltransferase (octanoyl-CoA) (r) | Acetyl-CoA + Octanoyl-CoA (n-C8:0CoA) ⇌ 3-Oxodecanoyl-CoA + CoA | cytosol | 2.3.1.9 | WP_040491496.1 or WP_040494477.1 or WP_040494486.1 | -
3-hydroxyacyl-CoA dehydrogenase (3-oxodecanoyl-CoA) | 3-Oxodecanoyl-CoA + H+ + NADH ⇌ (S)-3-Hydroxydecanoyl-CoA + NAD+ | cytosol | 1.1.1.35 | WP_040494717.1 or WP_040495504.1 or WP_051063470.1 | -
3-hydroxyacyl-CoA dehydratase (3-hydroxydecanoyl-CoA) | (S)-3-Hydroxydecanoyl-CoA ⇌ Trans-Dec-2-enoyl-CoA + H2O | cytosol | 4.2.1.74 | WP_040492492.1 or WP_040493442.1 or WP_040494335.1 or WP_040495009.1 or WP_040495504.1 or WP_040495722.1 or WP_040495902.1 or WP_040496405.1 or WP_083915160.1 | -
Acyl-CoA dehydrogenase (decanoyl-CoA) | Decanoyl-CoA (n-C10:0CoA) + FAD ⇌ Trans-Dec-2-enoyl-CoA + FADH2 | cytosol | 1.3.99.3 | WP_040491991.1 or WP_040493658.1 or WP_040494377.1 or WP_040495076.1 or WP_040495956.1 | -
3-hydroxyacyl-CoA dehydrogenase (3-oxodecanoyl-CoA) | (S)-3-Hydroxydecanoyl-CoA + NAD+ → 3-Oxodecanoyl-CoA + H+ + NADH | cytosol | 1.1.1.35 | WP_040495504.1 or WP_040496664.1 | -
Acetyl-CoA C-acyltransferase (dodecanoyl-CoA) (r) | Acetyl-CoA + Dodecanoyl-CoA (n-C12:0CoA) ⇌ 3-Oxotetradecanoyl-CoA + CoA | cytosol | 2.3.1.9 | WP_040491496.1 or WP_040494477.1 or WP_040494486.1 | -
3-hydroxyacyl-CoA dehydrogenase (3-oxotetradecanoyl-CoA) | 3-Oxotetradecanoyl-CoA + H+ + NADH ⇌ (S)-3-Hydroxytetradecanoyl-CoA + NAD+ | cytosol | 1.1.1.35 | WP_040494717.1 or WP_040495504.1 or WP_051063470.1 | -
3-hydroxyacyl-CoA dehydrogenase (3-oxotetradecanoyl-CoA) | (S)-3-Hydroxytetradecanoyl-CoA + NAD+ → 3-Oxotetradecanoyl-CoA + H+ + NADH | cytosol | 1.1.1.35 | WP_040495504.1 or WP_040496664.1 | -
Acetyl-CoA C-acyltransferase (tetradecanoyl-CoA) (r) | Acetyl-CoA + Tetradecanoyl-CoA (n-C14:0CoA) ⇌ 3-Oxohexadecanoyl-CoA + CoA | cytosol | 2.3.1.9 | WP_040491496.1 or WP_040494477.1 or WP_040494486.1 | -
3-hydroxyacyl-CoA dehydrogenase (3-oxohexadecanoyl-CoA) | 3-Oxohexadecanoyl-CoA + H+ + NADH ⇌ (S)-3-Hydroxyhexadecanoyl-CoA + NAD+ | cytosol | 1.1.1.35 | WP_040494717.1 or WP_040495504.1 or WP_051063470.1 | -
3-hydroxyacyl-CoA dehydrogenase (3-oxohexadecanoyl-CoA) | (S)-3-Hydroxyhexadecanoyl-CoA + NAD+ → 3-Oxohexadecanoyl-CoA + H+ + NADH | cytosol | 1.1.1.35 | WP_040495504.1 or WP_040496664.1 | -
Acetyl-CoA acyltransferase (hexadecanoyl-CoA), (r) | 3-Oxooctadecanoyl-CoA + CoA ⇌ Acetyl-CoA + Palmitoyl-CoA (n-C16:0CoA) | cytosol | - | WP_040491496.1 or WP_040494477.1 or WP_040494486.1 | -
Acetyl-CoA carboxylase | Acetyl-CoA + ATP + Bicarbonate → ADP + H+ + Malonyl-CoA + Phosphate | cytosol | 6.4.1.2 | - | -
Malonyl-CoA-ACP transacylase | Acyl carrier protein + Malonyl-CoA ⇌ CoA + Malonyl-[acyl-carrier protein] | cytosol | 2.3.1.86 | WP_083914594.1 | -
Beta-ketoacyl-ACP synthase | Acetyl-ACP + H+ + Malonyl-[acyl-carrier protein] → Acyl carrier protein + Acetoacetyl-ACP + CO2 | cytosol | 2.3.1.86 | WP_040493088.1 or WP_040493091.1 or WP_040494930.1 or (WP_040493088.1 and WP_040493091.1) | -
Acetyl-CoA ACP transacylase | Acyl carrier protein + Acetyl-CoA ⇌ Acetyl-ACP + CoA | cytosol | 2.3.1.86 | WP_040493088.1 or WP_040493091.1 or WP_040493313.1 or WP_040494930.1 or (WP_040493090.1 and WP_040493313.1) | -
Beta-ketoacyl-ACP synthase (2) | Acetyl-CoA + H+ + Malonyl-[acyl-carrier protein] → Acetoacetyl-ACP + CO2 + CoA | cytosol | 2.3.1.180 | WP_040493088.1 or WP_040493091.1 or WP_040493313.1 or WP_040494930.1 or (WP_040493088.1 and WP_040493091.1) | -
3-hydroxy-myristoyl-ACP synthesis | Dodecanoyl-ACP (n-C12:0ACP) + 2 H+ + Malonyl-[acyl-carrier protein] + NADPH → (R)-3-Hydroxytetradecanoyl-[acyl-carrier protein] + Acyl carrier protein + CO2 + NADP+ | cytosol | - | (WP_040493091.1 and WP_051062950.1) or (WP_040492847.1 and WP_040493088.1 and WP_040493091.1) or (WP_040493088.1 and WP_040493091.1 and WP_040493391.1) or (WP_040493088.1 and WP_040493091.1 and WP_040494342.1) | -
Malonyl-ACP decarboxylase | H+ + Malonyl-[acyl-carrier protein] → Acetyl-ACP + CO2 | cytosol | 4.1.1.87 | WP_040493088.1 or WP_040493091.1 or WP_040494930.1 | -
Acetyl-CoA C-acyltransferase (decanoyl-CoA) (r) | 3-Oxododecanoyl-CoA + CoA → Acetyl-CoA + Decanoyl-CoA (n-C10:0CoA) | cytosol | 2.3.1.9 | WP_040491496.1 or WP_040494477.1 or WP_040494486.1 | -
3-hydroxyacyl-CoA dehydrogenase (3-oxododecanoyl-CoA) | 3-Oxododecanoyl-CoA + H+ + NADH ⇌ (S)-3-Hydroxydodecanoyl-CoA + NAD+ | cytosol | 1.1.1.35 | WP_040494717.1 or WP_040495504.1 or WP_051063470.1 | -
3-hydroxyacyl-CoA dehydrogenase (3-oxododecanoyl-CoA) | (S)-3-Hydroxydodecanoyl-CoA + NAD+ → 3-Oxododecanoyl-CoA + H+ + NADH | cytosol | 1.1.1.35 | WP_040495504.1 or WP_040496664.1 | -
3-hydroxyacyl-CoA dehydrogenase (3-oxooctadecanoyl-CoA), peroxisomal | 3-Oxooctadecanoyl-CoA + H+ + NADH ⇌ (S)-3-Hydroxyoctadecanoyl-CoA + NAD+ | cytosol | 1.1.1.35 | WP_040494717.1 or WP_040495504.1 or WP_051063470.1 | -
3-hydroxyacyl-CoA dehydrogenase (3-oxooctadecanoyl-CoA) | (S)-3-Hydroxyoctadecanoyl-CoA + NAD+ → 3-Oxooctadecanoyl-CoA + H+ + NADH | cytosol | 1.1.1.35 | WP_040495504.1 | -

Genes: WP_040491496.1, WP_040492849.1, WP_040492959.1, WP_040493854.1, WP_040494477.1, WP_040494486.1, WP_040491991.1, WP_040493658.1, WP_040494377.1, WP_040495076.1, WP_040495956.1, WP_040493088.1, WP_040493091.1, WP_040493313.1, WP_040494930.1, WP_040493090.1, WP_040492492.1, WP_040493442.1, WP_040494335.1, WP_040495009.1, WP_040495722.1, WP_040495902.1, WP_040495504.1, WP_040496405.1, WP_083915160.1, WP_040494717.1, WP_051063470.1, WP_040496664.1, WP_051062950.1, WP_040492847.1, WP_040493391.1, WP_040494342.1, WP_083914594.1

Subsystem: Membrane Lipid Metabolism